Organism: Gallus gallus

Receptors in cell-cell communication lists:
- ENO1 (Alpha-enolase): listed by ConnectomeDB2025; inferred from the human pair; PMID 29997113
- LOC769174: listed by ConnectomeDB2025; inferred from the human pair; PMID 9763524
- LRP2: listed by ConnectomeDB2025; inferred from the human pair; PMID 10330424
- LRP6: listed by ConnectomeDB2025; inferred from the human pair; PMID 18948618
- SCARB1: listed by ConnectomeDB2025; inferred from the human pair; PMID 23812625
- TREM2: listed by ConnectomeDB2025; inferred from the human pair; PMID 27477018

Ligand: APOB
Protein name: Apolipoprotein B (Fragment)